One subsystem of EMBL GEMs Maricaulis maris MCS10, a genome-scale metabolic model of Maricaulis maris MCS10: 5 reactions and 6 genes.
The model file names no subsystems; reactions are grouped by the subsystem or pathway that their identifiers have in BiGG, VMH, KEGG or MetaCyc, so a group may be only a fragment of its pathway.

1. Lacaldehyde reductase (R-propane-1,2-diol forming), EC 1.1.1.77
   H+ + D-Lactaldehyde + NADH <=> (R)-Propane-1,2-diol + NAD+  (cytosol)
   Genes: WP_011644455.1

2. Methylglyoxal synthase, EC 4.2.3.3
   Dihydroxyacetone phosphate => Methylglyoxal + Phosphate  (cytosol)
   Genes: none (spontaneous)

3. L-Lactaldehyde:NADP+ 1-oxidoreductase, EC 1.2.1.49
   H+ + Methylglyoxal + NADPH => L-Lactaldehyde + NADP+  (cytosol)
   Genes: WP_011643605.1

4. Lactoylglutathione lyase, EC 4.4.1.5
   Reduced glutathione + Methylglyoxal => (R)-S-Lactoylglutathione  (cytosol)
   Genes: WP_011642275.1 or WP_011644800.1 or WP_011644920.1

5. Hydroxyacylglutathione hydrolase, EC 3.1.2.6
   H2O + (R)-S-Lactoylglutathione => Reduced glutathione + H+ + D-Lactate  (cytosol)
   Genes: WP_011643558.1

Subsystem: Methylglyoxal Metabolism